Adenosylcobalamin biosynthesis in Ilyomonas limi

Class: Cofactor biosynthesis. Proteins placed by automatic annotation (unreviewed entries).

Sub-pathway: adenosylcobalamin from cob(II)yrinate a,c-diamide
Step 2 of 7: corrinoid adenosyltransferase (EC 2.5.1.17). Genes: FC093_11710 (A0A4U3L286)
  2 cob(II)alamin + reduced [electron-transfer flavoprotein] + 2 ATP = 2 adenosylcob(III)alamin + 2 triphosphate + oxidized [electron-transfer flavoprotein] + 3 H(+) [RHEA:28671]
  2 cob(II)yrinate a,c diamide + reduced [electron-transfer flavoprotein] + 2 ATP = 2 adenosylcob(III)yrinate a,c-diamide + 2 triphosphate + oxidized [electron-transfer flavoprotein] + 3 H(+) [RHEA:11528]
